Cell division > cell cycle organisation > chromosome segregation > kinetochore proteins > center kinetochore protein (Mis12)
Chenopodium quinoa, MapMan bin assignment (MapMan store resource 546)

Identifier: 13.2.3.3.3
Parent bin: Cell division > cell cycle organisation > chromosome segregation > kinetochore proteins

Genes assigned to this bin (3):
- aur62020846-ra
- aur62036917-ra
- aur62032161-ra
